# Alcaligenes faecalis D334

Carbohydrate-active enzymes of this genome, by CAZy family (locus or protein name [GenBank protein]).
Taxonomy ID: 511
Lineage: cellular organisms; Bacteria; Pseudomonadati; Pseudomonadota; Betaproteobacteria; Burkholderiales; Alcaligenaceae; Alcaligenes
Glycoside Hydrolases (GH) in 14 proteins; GlycosylTransferases (GT) in 30 proteins; Carbohydrate Esterases (CE) in 2 proteins; Carbohydrate-Binding Modules (CBM) in 4 proteins

GH3 (1): MXF72_06870 (NagZ) [UPL22798.1]
GH23 (3): MXF72_15280 [UPL20748.1]; MXF72_12245 [UPL20195.1]; MXF72_16855 [UPL21039.1]
GH23+CBM50+CBM50 (1): MXF72_03525 [UPL22165.1]
GH24 (2): MXF72_12215 [UPL20189.1]; MXF72_11475 [UPL20045.1]
GH31 (1): MXF72_14885 [UPL20676.1]
GH73 (1): MXF72_12725 (FlgJ) [UPL20285.1]
GH88 (1): MXF72_10240 [UPL19814.1]
GH102 (1): MXF72_17630 [UPL21187.1]
GH103 (1): MXF72_06750 (MltB) [UPL22775.1]
GHnc (2): MXF72_02300 [UPL21930.1]; MXF72_08760 (MltG) [UPL23152.1]
GT1 (1): MXF72_10340 [UPL19834.1]
GT2 (4): MXF72_13140 [UPL20356.1]; MXF72_15110 [UPL20718.1]; MXF72_15660 [UPL20816.1]; MXF72_01585 [UPL21797.1]
GT4 (10): MXF72_13130 [UPL20354.1]; MXF72_00930 [UPL21674.1]; MXF72_01575 [UPL21795.1]; MXF72_15930 [UPL20867.1]; MXF72_13125 [UPL20353.1]; MXF72_02085 [UPL21891.1]; MXF72_15925 [UPL20866.1]; MXF72_01555 [UPL21792.1]; MXF72_13150 [UPL20358.1]; MXF72_02080 [UPL21890.1]
GT4+GT4 (1): MXF72_15920 [UPL20865.1]
GT9 (2): MXF72_13110 (fragment) [UPL20350.1]; MXF72_17835 (WaaC) [UPL21222.1]
GT19 (1): MXF72_08685 (LpxB) (fragment) [UPL23347.1]
GT20 (1): MXF72_03450 [UPL22150.1]
GT28 (1): MXF72_14970 (MurG) [UPL20692.1]
GT30 (1): MXF72_17830 [UPL21221.1]
GT51 (3): MXF72_00515 [UPL21595.1]; MXF72_02930 (MtgA) [UPL22052.1]; MXF72_07720 (PbpC) [UPL22954.1]
GT104 (1): MXF72_13750 (EarP) [UPL20469.1]
GT119 (2): MXF72_14975 (FtsW) [UPL20693.1]; MXF72_02765 (RodA) [UPL22022.1]
GT121 (1): MXF72_02070 [UPL21888.1]
GTnc (1): MXF72_02100 [UPL21894.1]
CE4 (1): MXF72_07095 (PuuE) [UPL22839.1]
CE11 (1): MXF72_14940 (LpxC) [UPL20686.1]
CBM50 (3): MXF72_08220 [UPL23049.1]; MXF72_00135 [UPL21523.1]; MXF72_16270 (LysM) [UPL20930.1]